# Base excision repair - Devosia algicola
KEGG pathway dag03410
Organism: Devosia algicola (Prokaryotes > Bacteria > Alphaproteobacteria > Devosia)
The steps and any description are KEGG's general ones. This genome's genes are matched to them by orthology.
Class: Genetic Information Processing > Replication and repair

Genes
* nth (PSQ19_13930): endonuclease III [K10773; EC 3.2.2.-, 4.2.99.18]
* PSQ19_18405: A/G-specific adenine glycosylase [K03575; EC 3.2.2.31]
* PSQ19_04565: DNA-3-methyladenine glycosylase [K03652; EC 3.2.2.21]
* mutM (PSQ19_15775): bifunctional DNA-formamidopyrimidine glycosylase/DNA-(apurinic or apyrimidinic site) lyase [K10563; EC 3.2.2.23, 4.2.99.18]
* PSQ19_11560: DNA-3-methyladenine glycosylase [K01247; EC 3.2.2.21]
* recJ (PSQ19_02240): single-stranded-DNA-specific exonuclease RecJ [K07462; EC 3.1.-.-]
* ligA (PSQ19_07250): NAD-dependent DNA ligase LigA [K01972; EC 6.5.1.2]
